Organism: Thermofilum adornatum. Proteins placed by automatic annotation (unreviewed entries).

Other members. Genes: N186_04540 (S5ZVT2)

Pathway: protein glycosylation (protein modification) in Thermofilum adornatum.
